A KEGG organism pathway
Organism: Microbulbifer sp. THAF38 (Prokaryotes > Bacteria > other Gammaproteobacteria > Microbulbifer)
Projected from a reference pathway through KEGG orthologs, so not all of it need apply to this organism.

[Genes]
- ddl (FIU95_17685): D-alanine--D-alanine ligase [K01921; EC 6.3.2.4]
- alr (FIU95_02260): Alanine racemase, biosynthetic [K01775; EC 5.1.1.1]
- murF (FIU95_15580): UDP-N-acetylmuramoyl-tripeptide--D-alanyl-D-alanine ligase [K01929; EC 6.3.2.10]
- mraY (FIU95_15575): Phospho-N-acetylmuramoyl-pentapeptide-transferase [K01000; EC 2.7.8.13]
- murG2 (FIU95_15560): UDP-N-acetylglucosamine--N-acetylmuramyl-(pentapeptide) pyrophosphoryl-undecaprenol N-acetylglucosamine transferase [K02563; EC 2.4.1.227]

The pathway described above: Vancomycin resistance - Microbulbifer sp. THAF38
KEGG pathway mict01502
Class: Human Diseases > Drug resistance: antimicrobial

Vancomycin (VCM) is a glycopeptide antibiotic agent that inhibits the synthesis of peptidolgycan in the production of bacterial cell walls. It is active in most Gram-positive bacteria and acts by binding to the D-Ala-D-Ala C-terminus of pentapeptide, thus blocking the addition of subunits to the peptidoglycan backbone. The resistance to VCM was first described among enterococci in the late 1980s in Europe. Subsequently, vancomycin-resistant enteococci (VRE) have been observed in many countries. The genes encoding resistance are carried on plasmids that can tranfer themselves from cell to cell and on tranponsons that can jump from plamids to the chromosome. Up to now, at least six resistance operon types are characterized, namely VanA, VanB, VanC, VanD, VanE and VanG. The VanA and VanB operons are detected on plasmids or in the chromosome, whereas the rest are found in the chromosome. In addition, Streptomyces, which is non-pathogenic, non-glycopeptide-producing actinomycete, also shows high-level resistance to VCM. In Streptomyces, novel genes (vanK and vanJ) are characterized with no counterparts found in the resistance clusters of pathogenic bacteria. The expression of vancomycin resistance pathway is induced by the VanS-VanR two component system, and D-Ala-D-Lac or D-Ala-D-Ser dipsipeptides are formed in place of D-Ala-D-Ala dipeptide. Thus, VCM cannot bind to pentadepsipeptide[D-Lac] or pentadepsipeptide[D-Ser]. The D-Ala-D-Lac variation shows high levels of resistance to VCM, especially in VanA type, wheras the D-Ala-D-Ser variation shows low levels of resistance. The modified pepidoglycan can interact with cross-linking enzymes (PBPs), thus cell wall is successfully formed.
